Pathway: Inositol phosphate metabolism - Roseicyclus marinus
KEGG pathway rmai00562
Organism: Roseicyclus marinus (Prokaryotes > Bacteria > Alphaproteobacteria > Roseicyclus)
Genes are placed on KEGG's reference pathway by orthology. The organism may not use every step.
Class: Metabolism > Carbohydrate metabolism

[Reactions]
  1D-myo-Inositol 3-phosphate => myo-Inositol. 1D-myo-Inositol 3-phosphate + H2O <=> myo-Inositol + Orthophosphate (R01187, EC 3.1.3.25). Catalysed by myo-inositol-1(or 4)-monophosphatase: MACH21_02450, suhB (MACH21_23260), MACH21_26590.
  Inositol 1-phosphate => myo-Inositol. Inositol 1-phosphate + H2O <=> myo-Inositol + Orthophosphate (R01185, EC 3.1.3.25). Catalysed by myo-inositol-1(or 4)-monophosphatase: MACH21_02450, suhB, MACH21_26590.
  myo-Inositol <=> 2,4,6/3,5-Pentahydroxycyclohexanone. myo-Inositol + NAD+ <=> 2,4,6/3,5-Pentahydroxycyclohexanone + NADH + H+ (R01183, EC 1.1.1.18). Catalysed by myo-inositol 2-dehydrogenase / D-chiro-inositol 1-dehydrogenase: MACH21_16990.
  2,4,6/3,5-Pentahydroxycyclohexanone <=> 3D-3,5/4-Trihydroxycyclohexane-1,2-dione. 2,4,6/3,5-Pentahydroxycyclohexanone <=> 3D-3,5/4-Trihydroxycyclohexane-1,2-dione + H2O (R02782, EC 4.2.1.44). Catalysed by inosose dehydratase: MACH21_16930.
  3D-3,5/4-Trihydroxycyclohexane-1,2-dione => 5-Deoxy-D-glucuronate. 3D-3,5/4-Trihydroxycyclohexane-1,2-dione + H2O <=> 5-Deoxy-D-glucuronate (R08603, EC 3.7.1.22). Catalysed by 3D-(3,5/4)-trihydroxycyclohexane-1,2-dione acylhydrolase (decyclizing): MACH21_16950.
  5-Deoxy-D-glucuronate <=> 2-Deoxy-5-keto-D-gluconic acid (R08503, EC 5.3.1.30). Catalysed by 5-deoxy-glucuronate isomerase: iolB (MACH21_16860), MACH21_16970.
  2-Deoxy-5-keto-D-gluconic acid => 2-Deoxy-5-keto-D-gluconic acid 6-phosphate. 2-Deoxy-5-keto-D-gluconic acid + ATP <=> 2-Deoxy-5-keto-D-gluconic acid 6-phosphate + ADP (R05661, EC 2.7.1.92). Catalysed by 5-dehydro-2-deoxygluconokinase: iolC (MACH21_16960).
  3-Oxopropanoate => Acetyl-CoA. 3-Oxopropanoate + CoA + NAD+ <=> Acetyl-CoA + CO2 + NADH + H+ (R00705, EC 1.2.1.18, 1.2.1.27). Catalysed by malonate-semialdehyde dehydrogenase (acetylating) / methylmalonate-semialdehyde dehydrogenase: MACH21_14970.
  3-Oxopropanoate => Acetyl-CoA. 3-Oxopropanoate + CoA + NADP+ <=> Acetyl-CoA + CO2 + NADPH + H+ (R00706, EC 1.2.1.18). Catalysed by malonate-semialdehyde dehydrogenase (acetylating) / methylmalonate-semialdehyde dehydrogenase: MACH21_14970.
  Glycerone phosphate => D-Glyceraldehyde 3-phosphate. D-Glyceraldehyde 3-phosphate <=> Glycerone phosphate (R01015, EC 5.3.1.1). Catalysed by triosephosphate isomerase (TIM): cbbJ (MACH21_13030).
  myo-Inositol 4-phosphate => myo-Inositol. myo-Inositol 4-phosphate + H2O <=> myo-Inositol + Orthophosphate (R01186, EC 3.1.3.25). Catalysed by myo-inositol-1(or 4)-monophosphatase: MACH21_02450, suhB, MACH21_26590.
  1D-chiro-Inositol <=> 1-Keto-D-chiro-inositol. 1D-chiro-Inositol + NAD+ <=> 1-Keto-D-chiro-inositol + NADH + H+ (R09951, EC 1.1.1.369). Catalysed by myo-inositol 2-dehydrogenase / D-chiro-inositol 1-dehydrogenase: MACH21_16990.

[Compounds on the reference map, across all species]
Acetyl-CoA; D-Glucose 6-phosphate; Glycerone phosphate; D-Glyceraldehyde 3-phosphate; myo-Inositol; D-Glucuronate; 3-Oxopropanoate; D-Tagaturonate; 1,2-Diacyl-sn-glycerol; 2,4,6/3,5-Pentahydroxycyclohexanone; Inositol 1-phosphate; 1-Phosphatidyl-D-myo-inositol; Phytic acid; 1D-myo-Inositol 1,4-bisphosphate; 1D-myo-Inositol 1,3,4-trisphosphate; D-myo-Inositol 1,4,5-trisphosphate; 1D-myo-Inositol 1,3,4,5-tetrakisphosphate; 1-Phosphatidyl-1D-myo-inositol 4-phosphate; 1D-myo-Inositol 1,3,4,5,6-pentakisphosphate; myo-Inositol 4-phosphate; D-Bornesitol; L-Bornesitol; 1D-myo-Inositol 3-phosphate; D-myo-Inositol 1,3-bisphosphate; D-myo-Inositol 3,4-bisphosphate; 3D-3,5/4-Trihydroxycyclohexane-1,2-dione; 1D-myo-Inositol 1,3,4,6-tetrakisphosphate; 1D-myo-Inositol 3,4,5,6-tetrakisphosphate; 1-Phosphatidyl-1D-myo-inositol 3-phosphate; D-myo-Inositol 1,2,4,5,6-pentakisphosphate; Inositol 1,2,3,5,6-pentakisphosphate; 1-Phosphatidyl-D-myo-inositol 4,5-bisphosphate; Phosphatidylinositol-3,4,5-trisphosphate; scyllo-Inositol; 2-Deoxy-5-keto-D-gluconic acid; 2-Deoxy-5-keto-D-gluconic acid 6-phosphate; 1-Diphosinositol pentakisphosphate; 5-PP-InsP5; 1-Phosphatidyl-1D-myo-inositol 3,4-bisphosphate; 1D-myo-Inositol 1,4,5,6-tetrakisphosphate; 1-Phosphatidyl-1D-myo-inositol 3,5-bisphosphate; 1-Phosphatidyl-1D-myo-inositol 5-phosphate; 5-Deoxy-D-glucuronate; CDP-1L-myo-inositol; Bis(1L-myo-inositol)-3,1'-phosphate 1-phosphate; 1D-chiro-Inositol; 1-Keto-D-chiro-inositol; 1D-myo-Inositol 1,5-bis(diphosphate) 2,3,4,6-tetrakisphosphate; 3-Dehydro-scyllo-inosose; 5-Dehydro-L-gluconate

[Related pathways]
  Glycolysis / Gluconeogenesis; Citrate cycle (TCA cycle); Pentose and glucuronate interconversions; Glycerophospholipid metabolism
